Organism: Salvia bowleyana
Source: MapMan bin assignment (PLAZA 5.0)

Genes assigned to this bin (3):
- SalBow3G2006
- SalBow3G4309
- SalBow4G1260

MapMan bin: External stimuli response > toxic compounds > arsenic > glutathione-mediated detoxification > class lambda glutathione S-transferase
Identifier: 26.7.2.3.2
Parent bin: External stimuli response > toxic compounds > arsenic > glutathione-mediated detoxification
